AGORA2 Pantoea agglomerans 4: Pentose and glucuronate interconversions
Organism: Pantoea agglomerans 4
13 reactions and 11 genes.
Reactions are grouped by the subsystem they have in other AGORA2 strains.

1. arabinose-5-phosphate isomerase (A5PISO), EC 5.3.1.13
   D-ribulose 5-phosphate(2-) <-> D-Arabinose 5-phosphate  (cytoplasm)
   Genes: Pantoea_agglomerans_4__.RAST.CDS.516

2. D-arabitol dehydrogenase (ABTDG), EC 1.1.1.11
   D-Arabitol + NAD+ <-> H+ + NADH + D-xylulose  (cytoplasm)
   Genes: Pantoea_agglomerans_4__.RAST.CDS.2728

3. xylose isomerase (XYLI1), EC 5.3.1.5
   aldehydo-D-xylose <-> D-xylulose  (cytoplasm)
   Genes: Pantoea_agglomerans_4__.RAST.CDS.151

4. altronate hydrolase (ALTRH), EC 4.2.1.7
   D-Altronate -> 2-Dehydro-3-deoxy-D-gluconate + H2O  (cytoplasm)

5. 2-dehydro-3-deoxygluconokinase (DDGLK), EC 2.7.1.178, 2.7.1.45
   2-Dehydro-3-deoxy-D-gluconate + ATP -> 2-Dehydro-3-deoxy-D-gluconate 6-phosphate + ADP + H+  (cytoplasm)
   Genes: Pantoea_agglomerans_4__.RAST.CDS.257

6. L-arabinose isomerase (ARAI), EC 5.3.1.4
   L-arabinose <-> L-Ribulose  (cytoplasm)
   Genes: Pantoea_agglomerans_4__.RAST.CDS.1865

7. glucuronate isomerase (D-glucuronate) (GUI1), EC 5.3.1.12
   D-glucuronate <-> D-Fructuronate  (cytoplasm)
   Genes: Pantoea_agglomerans_4__.RAST.CDS.3325

8. Mannonate oxidoreductase (MANAO), EC 1.1.1.57
   D-Mannonate + NAD+ <-> D-Fructuronate + H+ + NADH  (cytoplasm)
   Genes: Pantoea_agglomerans_4__.RAST.CDS.2619

9. glucuronate isomerase (D-galacturonate) (GUI2), EC 5.3.1.12
   D-Galacturonate <-> D-Tagaturonate  (cytoplasm)
   Genes: Pantoea_agglomerans_4__.RAST.CDS.3325

10. tagaturonate reductase (TAGURr), EC 1.1.1.58
   D-Altronate + NAD+ <-> H+ + NADH + D-Tagaturonate  (cytoplasm)
   Genes: Pantoea_agglomerans_4__.RAST.CDS.3324

11. D-mannonate hydrolyase (MNNH), EC 4.2.1.8
   D-Mannonate -> 2-Dehydro-3-deoxy-D-gluconate + H2O  (cytoplasm)
   Genes: Pantoea_agglomerans_4__.RAST.CDS.3629

12. L-ribulose-phosphate 4-epimerase (RBP4E), EC 5.1.3.4
   L-Ribulose 5-phosphate <-> D-xylulose 5-phosphate(2-)  (cytoplasm)
   Genes: Pantoea_agglomerans_4__.RAST.CDS.2121

13. Rhamnulokinase (RMK2), EC 2.7.1.5
   ATP + L-xylulose <-> ADP + H+ + L-Xylulose 1-phosphate  (cytoplasm)
   Genes: Pantoea_agglomerans_4__.RAST.CDS.2027

Genes: Pantoea_agglomerans_4__.RAST.CDS.516, Pantoea_agglomerans_4__.RAST.CDS.2728, Pantoea_agglomerans_4__.RAST.CDS.1865, Pantoea_agglomerans_4__.RAST.CDS.257, Pantoea_agglomerans_4__.RAST.CDS.3325, Pantoea_agglomerans_4__.RAST.CDS.2619, Pantoea_agglomerans_4__.RAST.CDS.3629, Pantoea_agglomerans_4__.RAST.CDS.2121, Pantoea_agglomerans_4__.RAST.CDS.2027, Pantoea_agglomerans_4__.RAST.CDS.3324, Pantoea_agglomerans_4__.RAST.CDS.151